N(7)-methylguanine-tRNA biosynthesis in Anaerosolibacter carboniphilus

Class: tRNA modification. Proteins placed by automatic annotation (unreviewed entries).

Member: tRNA (guanine(46)-N(7))-methyltransferase (EC 2.1.1.33). Genes: trmB (HNQ80_005102, A0A841L9K5)
  guanosine(46) in tRNA + S-adenosyl-L-methionine = N(7)-methylguanosine(46) in tRNA + S-adenosyl-L-homocysteine [RHEA:42708]
